Phylloquinone biosynthesis

Organism: Corchorus capsularis
Source: Plant Reactome R-CCP-1119498; GO: phylloquinone biosynthetic process (GO:0042372)

Inferred computationally, by protein orthology, from the curated rice pathway; names of forms and residue numbers follow that pathway's proteins.

Part of: Cofactor biosyntheses

Steps:

Reaction 1: isochorismate synthase, plastid
Equation: CRSM -> isochorismate
Compartment: plastid stroma
Catalysed by: Homologues of isochorismate synthase 1 (LOC_OS09G19734.1), isochorismate synthase activity (EC 5.4.4.2)
Where:
  CRSM = chorismic acid
  isochorismate = isochorismic acid
  Homologues of isochorismate synthase 1 (LOC_OS09G19734.1) = any of CCACVL1_00070, CCACVL1_13847

Participating genes (2): CCACVL1_00070, CCACVL1_13847